# amino acid metabolism > degradation > aspartate family > methionine

Organism: Chlamydomonas reinhardtii
Source: MapMan bin assignment (MapMan 3, JGI v5.5)

Genes assigned to this bin (3):
- CHLRE_03g204250v5 (uncharacterized protein)
- CHLRE_09g392729v5 (uncharacterized protein)
- CHLRE_12g560550v5 (uncharacterized protein)

Further genes annotated to more specific terms (1):
CHLRE_10g426152v5

Identifier: 13.2.3.4
Parent bin: amino acid metabolism > degradation > aspartate family
Child terms with annotated genes: amino acid metabolism > degradation > aspartate family > methionine > methionine gamma-lyase (1)
